AGORA2 Dorea formicigenerans ERR2221255: Glutathione metabolism
Organism: Dorea formicigenerans ERR2221255
4 reactions and 4 genes.

- L-cysteinylglycine + H2O → L-cysteine + Glycine in the cytosol. Alanyl Aminopeptidase (Cys-Gly) (EC 3.4.11.1, 3.4.11.2, 3.4.11.23, 3.4.13.-, 3.4.13.18), encoded by (ERR2221255.contigs.RAST.CDS.1329 or ERR2221255.contigs.RAST.CDS.2895) or ERR2221255.contigs.RAST.CDS.3193 or ERR2221255.contigs.RAST.CDS.642.
- ATP + L-cysteine + L-glutamate → ADP + gamma-L-Glutamyl-L-cysteine + H+ + phosphate in the cytosol. Gamma-Glutamylcysteine Synthetase (EC 6.3.2.2), no gene assigned.
- ATP + gamma-L-Glutamyl-L-cysteine + Glycine → ADP + Reduced glutathione + H+ + phosphate in the cytosol. Glutathione Synthetase (EC 6.3.2.3), no gene assigned.
- L-cysteinylglycine + L-glutamate → Reduced glutathione + H2O in the cytosol. Gamma-glutamyltransferase (EC 2.3.2.2), no gene assigned.

Genes: ERR2221255.contigs.RAST.CDS.1329, ERR2221255.contigs.RAST.CDS.2895, ERR2221255.contigs.RAST.CDS.3193, ERR2221255.contigs.RAST.CDS.642